Organism: Chenopodium quinoa
Source: MapMan bin assignment (MapMan store resource 546)

Aldose 6-phosphate reductase (6):
aur62010376-ra, aur62016844-ra, aur62016845-ra, aur62016843-ra, aur62010374-ra, aur62010375-ra

Dehydrogenase (8):
aur62029538-ra, aur62040843-ra, aur62034799-ra, aur62030360-ra, aur62029537-ra, aur62016045-ra, aur62034794-ra, aur62021251-ra

MapMan bin: Carbohydrate metabolism > sorbitol metabolism
Identifier: 3.5
Parent bin: Carbohydrate metabolism
Child terms with annotated genes: Carbohydrate metabolism > sorbitol metabolism > aldose 6-phosphate reductase (6); Carbohydrate metabolism > sorbitol metabolism > sorbitol dehydrogenase (8)
